Propanoate metabolism - Caldicellulosiruptor saccharolyticus
KEGG pathway csc00640
Organism: Caldicellulosiruptor saccharolyticus (Prokaryotes > Bacteria > other Bacillota > Caldicellulosiruptor)
Derived from the reference map by orthology, which does not show that the pathway is active here.
Class: Metabolism > Carbohydrate metabolism

Reactions
  Propanoyl-CoA => 2-Oxobutanoate. 2 Oxidized ferredoxin + 2-Oxobutanoate + CoA <=> 2 Reduced ferredoxin + Propanoyl-CoA + CO2 + 2 H+ (R01199, EC 1.2.7.1). Catalysed by pyruvate ferredoxin oxidoreductase alpha subunit: Csac_1460, Csac_2248; pyruvate ferredoxin oxidoreductase beta subunit: Csac_1461; pyruvate ferredoxin oxidoreductase delta subunit: Csac_1459; pyruvate ferredoxin oxidoreductase gamma subunit: Csac_2249, Csac_1458.
  Propanoyl phosphate <=> Propanoyl-CoA. Propanoyl-CoA + Orthophosphate <=> Propanoyl phosphate + CoA (R00921, EC 2.3.1.8). Catalysed by phosphate acetyltransferase: Csac_2041.
  Thiamin diphosphate + 2-Oxobutanoate => 2-(alpha-Hydroxypropyl)thiamine diphosphate. 2-Oxobutanoate + Thiamin diphosphate <=> 2-(alpha-Hydroxypropyl)thiamine diphosphate + CO2 (R10996, EC 1.2.4.4). Catalysed by 2-oxoisovalerate dehydrogenase E1 component: Csac_0874.
  2-(alpha-Hydroxypropyl)thiamine diphosphate + Enzyme N6-(lipoyl)lysine <=> Enzyme N6-(S-propyldihydrolipoyl)lysine + Thiamin diphosphate (R10997, EC 1.2.4.4). Catalysed by 2-oxoisovalerate dehydrogenase E1 component: Csac_0874.
  Enzyme N6-(dihydrolipoyl)lysine => Enzyme N6-(lipoyl)lysine. Enzyme N6-(dihydrolipoyl)lysine + NAD+ <=> Enzyme N6-(lipoyl)lysine + NADH + H+ (R07618, EC 1.8.1.4). Catalysed by dihydrolipoyl dehydrogenase: Csac_0873.
  Propanoate <=> Propanoyl phosphate. ATP + Propanoate <=> ADP + Propanoyl phosphate (R01353, EC 2.7.2.1). Catalysed by acetate kinase: Csac_2040.
  2-Hydroxybutanoic acid <=> 2-Oxobutanoate. 2-Hydroxybutanoic acid + NAD+ <=> 2-Oxobutanoate + NADH + H+ (R01000, EC 1.1.1.27). Catalysed by L-lactate dehydrogenase: Csac_1027.
  Glycerone phosphate => Methylglyoxal. Glycerone phosphate <=> Methylglyoxal + Orthophosphate (R01016, EC 4.2.3.3). Catalysed by methylglyoxal synthase: Csac_1874.
